One subsystem of EMBL GEMs Nitratireductor pacificus pht 3B, a genome-scale metabolic model of Nitratireductor pacificus pht 3B: 8 reactions and 12 genes.
The model file names no subsystems; reactions are grouped by the subsystem or pathway that their identifiers have in BiGG, VMH, KEGG or MetaCyc, so a group may be only a fragment of its pathway.

- L-Alanine <-> D-Alanine in the cytosol. Alanine racemase (EC 5.1.1.1), encoded by WP_081582601.1.
- D-Alanine + FAD + H2O -> FADH2 + Ammonium + Pyruvate in the cytosol. D-Amino acid dehydrogenase (EC 1.4.99.1), encoded by WP_008593439.1.
- 2-Oxoglutarate + L-Alanine <-> L-Glutamate + Pyruvate in the cytosol. L-alanine transaminase (EC 2.6.1.2), encoded by WP_008595966.1 or WP_008597298.1.
- 2-Oxoglutarate + L-Aspartate <-> L-Glutamate + Oxaloacetate in the cytosol. Aspartate transaminase (EC 2.6.1.1), encoded by WP_008593188.1 or WP_008595929.1 or WP_008597894.1.
- L-Alanine + Oxaloacetate <-> L-Aspartate + Pyruvate in the cytosol. E L-alanine-alpha-keto acid aminotransferase (EC 2.6.1.12), encoded by WP_008597679.1.
- L-Aspartate + ATP + L-Glutamine + H2O -> AMP + L-Asparagine + L-Glutamate + H+ + Diphosphate in the cytosol. Asparagine synthase (glutamine-hydrolysing) (EC 6.3.5.4), encoded by WP_008597645.1 or WP_008598352.1.
- L-Asparagine + H2O -> L-Aspartate + Ammonium in the cytosol. L-asparaginase (EC 3.5.1.38), encoded by WP_008597184.1.
- L-Aspartate + H2O + O2 -> Hydrogen peroxide + Ammonium + Oxaloacetate in the cytosol. L-aspartate oxidase (EC 1.4.3.2), encoded by WP_008596688.1.

Subsystem: Alanine and Aspartate Metabolism